MapMan bin: RNA biosynthesis > RNA polymerase II-dependent transcription > RNA polymerase-II assembly and nuclear import > nuclear import factor (GPN3)
Species: Daucus carota
Database: MapMan bin assignment (PLAZA 5.0)
Identifier: 15.3.1.5
Parent bin: RNA biosynthesis > RNA polymerase II-dependent transcription > RNA polymerase-II assembly and nuclear import

Genes assigned to this bin (1):
- DCAR_018604
